A KEGG organism pathway
Organism: Bradyrhizobium sp. BTAi1 (Prokaryotes > Bacteria > Alphaproteobacteria > Bradyrhizobium)
The steps and any description are KEGG's general ones. This genome's genes are matched to them by orthology.

Reactions
  Homogentisate => 4-Maleylacetoacetate. Homogentisate + Oxygen <=> 4-Maleylacetoacetate (R02519, EC 1.13.11.5). Catalysed by homogentisate 1,2-dioxygenase: hmgA (BBta_0566).
  4-Maleylacetoacetate <=> 4-Fumarylacetoacetate (R03181, EC 5.2.1.2). Catalysed by maleylacetoacetate isomerase: BBta_6524, maiA (BBta_7500).
  4-Fumarylacetoacetate => Fumarate + Acetoacetate. Acetoacetate + Fumarate <=> 4-Fumarylacetoacetate + H2O (R01364, EC 3.7.1.2). Catalysed by fumarylacetoacetase: fahA (BBta_0567).
  Acrylonitrile => Acrylamide. Acrylamide <=> Acrylonitrile + H2O (R05379, EC 4.2.1.84). Catalysed by nitrile hydratase subunit alpha: nthA (BBta_4085); nitrile hydratase subunit beta: nthB (BBta_4084).
  Acrylamide => Acrylic acid. Acrylic acid + Ammonia <=> Acrylamide + H2O (R05551, EC 3.5.1.4). Catalysed by amidase: BBta_5240, BBta_6296, BBta_7130, BBta_2877, amiE (BBta_1958), BBta_3796, bam (BBta_2081), BBta_4447, bam (BBta_2400), BBta_6135, BBta_7187.
  Phenylacetonitrile => 2-Phenylacetamide. Phenylacetonitrile + H2O <=> 2-Phenylacetamide (R07854, EC 4.2.1.84). Catalysed by nitrile hydratase subunit alpha: nthA; nitrile hydratase subunit beta: nthB.
  2-Phenylacetamide => Phenylacetic acid. 2-Phenylacetamide + H2O <=> Phenylacetic acid + Ammonia (R02540, EC 3.5.1.4). Catalysed by amidase: BBta_5240, BBta_6296, BBta_7130, BBta_2877, amiE, BBta_3796, bam, BBta_4447, BBta_6135, BBta_7187.
  Phenylacetonitrile => Phenylacetic acid. Phenylacetonitrile + 2 H2O <=> Phenylacetic acid + Ammonia (R07855, EC 3.5.5.1). Catalysed by nitrilase: nitA (BBta_4766).

The pathway described above: Styrene degradation - Bradyrhizobium sp. BTAi1
KEGG pathway bbt00643
Class: Metabolism > Xenobiotics biodegradation and metabolism
